Pathway: Viral life cycle - HIV-1 - Macrobrachium nipponense (oriental river prawn)
KEGG pathway mnz03250
Organism: Macrobrachium nipponense (oriental river prawn) (Eukaryotes > Animals > other Arthropods > Crustaceans)
Derived from the reference map by orthology, which does not show that the pathway is active here.
Class: Genetic Information Processing > Information processing in viruses

## Interactions and regulation (reference wiring, genes placed by orthology)
135216280 [HGS] binds TSG101.
135213486 [TRPO3] binds Cpsf6.
Cpsf6 binds 135213486 [TRPO3].
135217341 [RAN]/135218398 [RAN]/135218438 [RAN] binds emb.
135215678 [CDK9]/135215954 [CDK9]/135220527 [CDK9] phosphorylates NELF-B group (NELF-B, TH1, Nelf-E, 135208480 [WHSC2]) and spt4/Spt5.

## Genes
BicD (135203545): protein bicaudal D-like isoform X1 [K18739]
fal (135207011): deoxynucleoside triphosphate triphosphohydrolase SAMHD1-like isoform X1 [K22544; EC 3.1.5.-]
135212922: putative peptidyl-prolyl cis-trans isomerase dodo [K09578; EC 5.2.1.8]
Snr1 (135210217): SWI/SNF-related matrix-associated actin-dependent regulator of chromatin subfamily B member 1-like [K11648]
Cpsf6 (135207791): LOW QUALITY PROTEIN: cleavage and polyadenylation specificity factor subunit 6-like [K14398]
135213486: transportin-3-like isoform X1 [K15436]
nej (135222704): LOW QUALITY PROTEIN: histone acetyltransferase p300-like [K04498; EC 2.3.1.48]
Gcn5 (135197734): LOW QUALITY PROTEIN: histone acetyltransferase KAT2A-like [K06062; EC 2.3.1.48]
135215678: cyclin-dependent kinase 9-like [K02211; EC 2.7.11.22, 2.7.11.23]
135215954: cyclin-dependent kinase 9-like [K02211; EC 2.7.11.22, 2.7.11.23]
135220527: cyclin-dependent kinase 9-like isoform X1 [K02211; EC 2.7.11.22, 2.7.11.23]
135219841: cyclin-T2-like isoform X1 [K15188]
Su(Tpl) (135212587): RNA polymerase II elongation factor Ell-like [K15183]
135208480: negative elongation factor A-like [K15179]
NELF-B (135219142): negative elongation factor B-like [K15180]
TH1 (135219518): negative elongation factor D-like isoform X1 [K15181]
Nelf-E (135225864): negative elongation factor E-like [K15182]
spt4 (135200906): transcription elongation factor SPT4-like [K15171]
Spt5 (135195823): LOW QUALITY PROTEIN: transcription elongation factor SPT5-like [K15172]
emb (135218615): LOW QUALITY PROTEIN: exportin-1-like [K14290]
135217341: uncharacterized protein LOC135217341 [K07936]
135218398: LOW QUALITY PROTEIN: GTP-binding nuclear protein Ran-like [K07936]
135218438: LOW QUALITY PROTEIN: GTP-binding nuclear protein Ran-like [K07936]
135216183: uncharacterized protein LOC135216183 [K01349; EC 3.4.21.75]
135203081: furin-like protease 1, isoforms 1/1-X/2 [K01349; EC 3.4.21.75]
135204813: LOW QUALITY PROTEIN: furin-like protease kpc-1 [K01349; EC 3.4.21.75]
135216280: hepatocyte growth factor-regulated tyrosine kinase substrate-like isoform X1 [K12182]
TSG101 (135203606): tumor susceptibility gene 101 protein-like isoform X1 [K12183]
Vps20 (135204070): charged multivesicular body protein 6-A-like [K12195]
135209126: charged multivesicular body protein 4b-like [K12194]
135209127: LOW QUALITY PROTEIN: charged multivesicular body protein 4b-like [K12194]
135209128: charged multivesicular body protein 4c-like [K12194]
ALiX (135206214): programmed cell death 6-interacting protein-like [K12200]
135200808: vacuolar protein sorting-associated protein 4-like [K12196]
135200809: LOW QUALITY PROTEIN: vacuolar protein sorting-associated protein 4-like [K12196]
135201642: uncharacterized protein LOC135201642 isoform X1 [K12196]
